Organism: Zestomonas carbonaria. Proteins placed by automatic annotation (unreviewed entries).

Member: molybdopterin synthase (EC 2.8.1.12). Genes: moaE (PSEWESI4_02780, A0A7U7EPR2)
  2 [molybdopterin-synthase sulfur-carrier protein]-C-terminal-Gly-aminoethanethioate + cyclic pyranopterin phosphate + H2O = molybdopterin + 2 [molybdopterin-synthase sulfur-carrier protein]-C-terminal Gly-Gly + 2 H(+) [RHEA:26333]
Member: molybdopterin molybdotransferase (EC 2.10.1.1). Genes: moeA_2 (PSEWESI4_04902, A0A7U7ESW8), moeA_1 (PSEWESI4_02431, A0A7U7IAQ1)
  adenylyl-molybdopterin + molybdate = Mo-molybdopterin + AMP + H(+) [RHEA:35047]
Member: GTP 3',8-cyclase (EC 4.1.99.22). Genes: moaA_1 (PSEWESI4_00467, A0A7U7EKL8), moaA_5 (PSEWESI4_04918, A0A7U7ET36), moaA_3 (PSEWESI4_04561, A0A7U7ET54)
  GTP + AH2 + S-adenosyl-L-methionine = (8S)-3',8-cyclo-7,8-dihydroguanosine 5'-triphosphate + 5'-deoxyadenosine + L-methionine + A + H(+) [RHEA:49576]
Member: cyclic pyranopterin monophosphate synthase (EC 4.6.1.17). Genes: moaC_3 (PSEWESI4_03291, A0A7U7ERP5), moaC_1 (PSEWESI4_00471, A0A7U7I7K7), moaC_2 (PSEWESI4_02778, A0A7U7I9S1)
  (8S)-3',8-cyclo-7,8-dihydroguanosine 5'-triphosphate = cyclic pyranopterin phosphate + diphosphate [RHEA:49580]
Other members. Genes: moaB_2 (PSEWESI4_02432, A0A7U7EP23), moaB_3 (PSEWESI4_04901, A0A7U7ETC4), moaB_1 (PSEWESI4_00469, A0A7U7I7E7)

Pathway: molybdopterin biosynthesis (cofactor biosynthesis) in Zestomonas carbonaria.
